Pathway: Teichoic acid biosynthesis - Mycolicibacterium aurum
KEGG pathway mauu00552
Organism: Mycolicibacterium aurum (Prokaryotes > Bacteria > Actinomycetota > Mycolicibacterium)
Projected from a reference pathway through KEGG orthologs, so not all of it need apply to this organism.
Class: Metabolism > Glycan biosynthesis and metabolism

## Reactions
  di-trans,poly-cis-Undecaprenyl diphosphate => di-trans,poly-cis-Undecaprenyl phosphate. di-trans,poly-cis-Undecaprenyl diphosphate + H2O <=> di-trans,poly-cis-Undecaprenyl phosphate + Orthophosphate (R05627, EC 3.6.1.27). Catalysed by undecaprenyl-diphosphatase: uppP (NCTC10437_03374).
  UDP-N-acetyl-D-glucosamine + di-trans,poly-cis-Undecaprenyl phosphate => N-Acetyl-alpha-D-glucosaminyl-diphospho-ditrans,octacis-undecaprenol. UDP-N-acetyl-D-glucosamine + di-trans,poly-cis-Undecaprenyl phosphate <=> N-Acetyl-alpha-D-glucosaminyl-diphospho-ditrans,octacis-undecaprenol + UMP (R12859, EC 2.7.8.33). Catalysed by UDP-GlcNAc:undecaprenyl-phosphate/decaprenyl-phosphate GlcNAc-1-phosphate transferase: wecA (NCTC10437_04076).
  N-Acetyl-alpha-D-glucosaminyl-diphospho-ditrans,octacis-undecaprenol + UDP-N-acetyl-D-mannosamine => N-Acetyl-beta-D-mannosaminyl-(1->4)-N-acetyl-alpha-D-glucosaminyl-diphospho-ditrans,octacis-undecaprenol. UDP-N-acetyl-D-mannosamine + N-Acetyl-alpha-D-glucosaminyl-diphospho-ditrans,octacis-undecaprenol <=> N-Acetyl-beta-D-mannosaminyl-(1->4)-N-acetyl-alpha-D-glucosaminyl-diphospho-ditrans,octacis-undecaprenol + UDP (R06129, EC 2.4.1.187). Catalysed by N-acetylglucosaminyldiphosphoundecaprenol N-acetyl-beta-D-mannosaminyltransferase: tagA (NCTC10437_05035).
